GMP biosynthesis in Desulfonatronospira thiodismutans ASO3-1

Class: Purine metabolism. Proteins placed by automatic annotation (unreviewed entries).

Sub-pathway: GMP from XMP (L-Gln route)
Step 1 of 1: GMP synthase (glutamine-hydrolyzing) (EC 6.3.5.2). Genes: guaA (Dthio_PD2454, D6SQN4)
  XMP + L-glutamine + ATP + H2O = GMP + L-glutamate + AMP + diphosphate + 2 H(+) [RHEA:11680]
